Glycolysis / Gluconeogenesis in Corynebacterium crudilactis JZ16
Subsystem of EMBL GEMs Corynebacterium crudilactis JZ16, a genome-scale metabolic model of Corynebacterium crudilactis JZ16. It holds 20 reactions and 27 genes.
The model file names no subsystems; reactions are grouped by the subsystem or pathway that their identifiers have in BiGG, VMH, KEGG or MetaCyc, so a group may be only a fragment of its pathway.

reaction | equation | compartment | EC | gene rule | PMID
Alcohol dehydrogenase (ethanol, NADP) | Ethanol + Nicotinamide adenine dinucleotide phosphate <-> Acetaldehyde + H+ + Nicotinamide adenine dinucleotide phosphate - reduced | cytosol | 1.1.1.1, 1.1.1.184, 1.1.1.2 | WP_066569387.1 | -
Enolase | D-Glycerate 2-phosphate <-> H2O + Phosphoenolpyruvate | cytosol | 4.2.1.11 | WP_066565100.1 | -
Pyruvate kinase | ADP + H+ + Phosphoenolpyruvate -> ATP + Pyruvate | cytosol | 2.7.1.40 | WP_066568846.1 or WP_066569786.1 | -
L-lactate dehydrogenase | L-Lactate + Nicotinamide adenine dinucleotide <-> H+ + Nicotinamide adenine dinucleotide - reduced + Pyruvate | cytosol | 1.1.1.27 | WP_066568847.1 | -
Pyruvate dehydrogenase | Coenzyme A + Nicotinamide adenine dinucleotide + Pyruvate -> Acetyl-CoA + CO2 + Nicotinamide adenine dinucleotide - reduced | cytosol | 2.3.1.12 | WP_066564095.1 and WP_066566821.1 and WP_066566904.1 | -
Fructose-bisphosphate aldolase | D-Fructose 1,6-bisphosphate <-> Dihydroxyacetone phosphate + Glyceraldehyde 3-phosphate | cytosol | 4.1.2.13 | WP_066568359.1 | -
Triose-phosphate isomerase | Dihydroxyacetone phosphate <-> Glyceraldehyde 3-phosphate | cytosol | 5.3.1.1 | WP_011014466.1 | -
Glyceraldehyde-3-phosphate dehydrogenase | Glyceraldehyde 3-phosphate + Nicotinamide adenine dinucleotide + Phosphate <-> 3-Phospho-D-glyceroyl phosphate + H+ + Nicotinamide adenine dinucleotide - reduced | cytosol | 1.2.1.59 | WP_011897301.1 or WP_066565070.1 | -
Phosphoglycerate kinase | 3-Phospho-D-glycerate + ATP <-> 3-Phospho-D-glyceroyl phosphate + ADP | cytosol | 2.7.2.3 | WP_066565826.1 | -
Fructose-bisphosphatase | D-Fructose 1,6-bisphosphate + H2O -> D-Fructose 6-phosphate + Phosphate | cytosol | 3.1.3.11 | WP_066564944.1 or WP_066565129.1 | -
Glucose-6-phosphate isomerase | D-Glucose 6-phosphate <-> D-Fructose 6-phosphate | cytosol | 5.3.1.9 | WP_066564997.1 | -
PEPCK re | GTP + Oxaloacetate -> CO2 + GDP + Phosphoenolpyruvate | cytosol | 4.1.1.32 | WP_066568684.1 | -
Phosphoglycerate mutase | D-Glycerate 2-phosphate <-> 3-Phospho-D-glycerate | cytosol | 5.4.2.12 | WP_066564204.1 or WP_066564294.1 or WP_066566892.1 or WP_066567152.1 | -
Glucose-6-phosphate phosphatase | D-Glucose 6-phosphate + H2O -> D-Glucose + Phosphate | cytosol | 3.1.3.9 | WP_066565054.1 | -
Hexokinase (D-glucose:ATP) | ATP + D-Glucose -> ADP + D-Glucose 6-phosphate + H+ | cytosol | 2.7.1.2 | WP_066566771.1 | -
1,4-alpha-glucan branching enzyme (glycogen -> bglycogen) | Glycogen -> Branching glycogen | cytosol | 2.4.1.18 | WP_066565287.1 | -
Glycogen debranching enzyme (bglycogen -> glycogen) | Branching glycogen -> Glycogen | cytosol | 2.4.1.18 | WP_082868804.1 | -
Glycogen phosphorylase | Glycogen + Phosphate -> D-Glucose 1-phosphate | cytosol | - | WP_066565287.1 or WP_066566532.1 | -
Glucose-1-phosphate adenylyltransferase | ATP + D-Glucose 1-phosphate + H+ -> ADPglucose + Diphosphate | cytosol | 2.7.7.27 | WP_066569592.1 | -
Glycogen synthase (ADPGlc) | ADPglucose -> ADP + Glycogen + H+ | cytosol | 2.4.1.21 | - | -

Genes: WP_066569387.1, WP_066565100.1, WP_066568359.1, WP_066564944.1, WP_066565129.1, WP_066565054.1, WP_011897301.1, WP_066565070.1, WP_066565287.1, WP_066566532.1, WP_082868804.1, WP_066569592.1, WP_066566771.1, WP_066568847.1, WP_066564095.1, WP_066566821.1, WP_066566904.1, WP_066568684.1, WP_066564997.1, WP_066565826.1, WP_066564204.1, WP_066564294.1, WP_066566892.1, WP_066567152.1, WP_066568846.1, WP_066569786.1, WP_011014466.1